Peroxisome - Bartonella kosoy
KEGG pathway bky04146
Organism: Bartonella kosoy (Prokaryotes > Bacteria > Alphaproteobacteria > Bartonella)
The steps and any description are KEGG's general ones. This genome's genes are matched to them by orthology.
Class: Cellular Processes > Transport and catabolism

Peroxisomes are essential organelles that play a key role in redox signalling and lipid homeostasis. They contribute to many crucial metabolic processes such as fatty acid oxidation, biosynthesis of ether lipids and free radical detoxification. The biogenesis of peroxisomes starts with the early peroxins PEX3, PEX16 and PEX19 and proceeds via several steps. The import of membrane proteins into peroxisomes needs PEX19 for recognition, targeting and insertion via docking at PEX3. Matrix proteins in the cytosol are recognized by peroxisomal targeting signals (PTS) and transported to the docking complex at the peroxisomal membrane. Peroxisomes' deficiencies lead to severe and often fatal inherited peroxisomal disorders (PD). PDs are usually classified in two groups. The first group is disorders of peroxisome biogenesis which include Zellweger syndrome, and the second group is single peroxisomal enzyme deficiencies.

Genes
* D1093_03960: NADP-dependent isocitrate dehydrogenase [K00031; EC 1.1.1.42]
* D1093_06650: superoxide dismutase family protein [K04565; EC 1.15.1.1]
* D1093_05020: superoxide dismutase [K04564; EC 1.15.1.1]
